Organism: Pseudomonas segetis. Proteins placed by automatic annotation (unreviewed entries).

Member: pyruvate, water dikinase (EC 2.7.9.2). Genes: SAMN05216255_1150 (A0A239AF96)
  pyruvate + ATP + H2O = phosphoenolpyruvate + AMP + phosphate + 2 H(+) [RHEA:11364]
Member: glucose-6-phosphate isomerase (EC 5.3.1.9). Genes: pgi (SAMN05216255_3061, A0A239GMC8)
  alpha-D-glucose 6-phosphate = beta-D-fructose 6-phosphate [RHEA:11816]
Member: triose-phosphate isomerase (EC 5.3.1.1). Genes: tpiA (SAMN05216255_3086, A0A239GPR8)
  D-glyceraldehyde 3-phosphate = dihydroxyacetone phosphate [RHEA:18585]
Member: phosphoenolpyruvate carboxykinase (ATP) (EC 4.1.1.49). Genes: pckA (SAMN05216255_4314, A0A239JE62)
  oxaloacetate + ATP = phosphoenolpyruvate + ADP + CO2 [RHEA:18617]

Pathway: gluconeogenesis (carbohydrate biosynthesis) in Pseudomonas segetis.
